Organism: Phyllostachys edulis
Source: MapMan bin assignment (PLAZA 5.0)

Genes assigned to this bin (2):
- PH02Gene37607
- PH02Gene43574

MapMan bin: Cellular respiration > tricarboxylic acid cycle > succinate dehydrogenase complex > components > component SDH6
Identifier: 2.3.6.1.6
Parent bin: Cellular respiration > tricarboxylic acid cycle > succinate dehydrogenase complex > components
